Organism: Olea europaea
Source: MapMan bin assignment (PLAZA 5.0)

Genes assigned to this bin (2):
- Oeu028473.1
- Oeu028474.1

MapMan bin: Protein homeostasis > ubiquitin-proteasome system > ubiquitin-fold protein conjugation > Cullin-based ubiquitylation complexes > SKP1-CUL1-FBX (SCF) E3 ubiquitin ligase complexes > adaptor protein exchange factor (CAND1)
Identifier: 19.2.2.8.1.5
Parent bin: Protein homeostasis > ubiquitin-proteasome system > ubiquitin-fold protein conjugation > Cullin-based ubiquitylation complexes > SKP1-CUL1-FBX (SCF) E3 ubiquitin ligase complexes
